Citrate cycle (TCA cycle) - Arcobacter nitrofigilis
KEGG pathway ant00020
Organism: Arcobacter nitrofigilis (Prokaryotes > Bacteria > Campylobacterota > Arcobacter)
Derived from the reference map by orthology, which does not show that the pathway is active here.
Class: Metabolism > Carbohydrate metabolism

The citrate cycle (TCA cycle, Krebs cycle) is an important aerobic pathway for the final steps of the oxidation of carbohydrates and fatty acids. The cycle starts with acetyl-CoA, the activated form of acetate, derived from glycolysis and pyruvate oxidation for carbohydrates and from beta oxidation of fatty acids. The two-carbon acetyl group in acetyl-CoA is transferred to the four-carbon compound of oxaloacetate to form the six-carbon compound of citrate. In a series of reactions two carbons in citrate are oxidized to CO2 and the reaction pathway supplies NADH for use in the oxidative phosphorylation and other metabolic processes. The pathway also supplies important precursor metabolites including 2-oxoglutarate. At the end of the cycle the remaining four-carbon part is transformed back to oxaloacetate. According to the genome sequence data, many organisms seem to lack genes for the full cycle, but contain genes for specific segments.

Citrate cycle, first carbon oxidation, oxaloacetate => 2-oxoglutarate (module M00010, complete in this genome)
1) Oxaloacetate + Acetyl-CoA <=> Citrate. Citrate + CoA <=> Acetyl-CoA + H2O + Oxaloacetate (R00351, EC 2.3.3.1, 2.3.3.5). Catalysed by citrate synthase: Arnit_2657; 2-methylcitrate synthase: Arnit_2728.
2) Citrate <=> Isocitrate. Citrate <=> cis-Aconitate + H2O (R01325, EC 4.2.1.3). Catalysed by aconitate hydratase: Arnit_1972; aconitate hydratase 2 / 2-methylisocitrate dehydratase: Arnit_1350. Then: Isocitrate <=> cis-Aconitate + H2O (R01900, EC 4.2.1.3). Catalysed by aconitate hydratase: Arnit_1972; aconitate hydratase 2 / 2-methylisocitrate dehydratase: Arnit_1350. Alternatively: Citrate <=> Isocitrate (R01324, EC 4.2.1.3). Catalysed by aconitate hydratase: Arnit_1972; aconitate hydratase 2 / 2-methylisocitrate dehydratase: Arnit_1350.
3) Isocitrate => 2-Oxoglutarate. Isocitrate + NADP+ <=> Oxalosuccinate + NADPH + H+ (R01899, EC 1.1.1.42). Catalysed by isocitrate dehydrogenase: Arnit_1921. Then: Oxalosuccinate <=> 2-Oxoglutarate + CO2 (R00268, EC 1.1.1.42). Catalysed by isocitrate dehydrogenase: Arnit_1921. Alternatively: Isocitrate + NADP+ <=> 2-Oxoglutarate + CO2 + NADPH + H+ (R00267, EC 1.1.1.42). Catalysed by isocitrate dehydrogenase: Arnit_1921.

Pyruvate oxidation, pyruvate => acetyl-CoA (module M00307, complete in this genome)
1) Pyruvate + Thiamin diphosphate => 2-(alpha-Hydroxyethyl)thiamine diphosphate. Pyruvate + Thiamin diphosphate <=> 2-(alpha-Hydroxyethyl)thiamine diphosphate + CO2 (R00014, EC 1.2.4.1). Catalysed by pyruvate dehydrogenase E1 component: Arnit_2604.
2) 2-(alpha-Hydroxyethyl)thiamine diphosphate + Enzyme N6-(lipoyl)lysine <=> [Dihydrolipoyllysine-residue acetyltransferase] S-acetyldihydrolipoyllysine + Thiamin diphosphate (R03270, EC 1.2.4.1). Catalysed by pyruvate dehydrogenase E1 component: Arnit_2604.
3) [Dihydrolipoyllysine-residue acetyltransferase] S-acetyldihydrolipoyllysine <=> Acetyl-CoA + Enzyme N6-(dihydrolipoyl)lysine. Acetyl-CoA + Enzyme N6-(dihydrolipoyl)lysine <=> CoA + [Dihydrolipoyllysine-residue acetyltransferase] S-acetyldihydrolipoyllysine (R02569, EC 2.3.1.12). Catalysed by pyruvate dehydrogenase E2 component (dihydrolipoyllysine-residue acetyltransferase): Arnit_2605.
Alternative to steps 1-3: Pyruvate => Acetyl-CoA. Pyruvate + CoA + NAD+ <=> Acetyl-CoA + CO2 + NADH + H+ (R00209, EC 1.2.1.104). Catalysed by pyruvate dehydrogenase E1 component: Arnit_2604; dihydrolipoyl dehydrogenase: Arnit_2606; pyruvate dehydrogenase E2 component (dihydrolipoyllysine-residue acetyltransferase): Arnit_2605. Alternatively: 2 Reduced ferredoxin + Acetyl-CoA + CO2 + 2 H+ <=> 2 Oxidized ferredoxin + Pyruvate + CoA (R01196, EC 1.2.7.1, 1.2.7.11). Catalysed by pyruvate ferredoxin oxidoreductase alpha subunit: Arnit_0285; pyruvate ferredoxin oxidoreductase beta subunit: Arnit_0284; pyruvate ferredoxin oxidoreductase delta subunit: Arnit_0286; 2-oxoglutarate/2-oxoacid ferredoxin oxidoreductase subunit alpha: Arnit_2140; 2-oxoglutarate/2-oxoacid ferredoxin oxidoreductase subunit beta: Arnit_2141. Alternatively: Pyruvate + CoA + Oxidized flavodoxin <=> Acetyl-CoA + CO2 + Reduced flavodoxin (R10866, EC 1.2.8.1). Catalysed by pyruvate synthase (flavodoxin) subunit A: Arnit_0285; pyruvate synthase (flavodoxin) subunit B: Arnit_0284; pyruvate synthase (flavodoxin) subunit D: Arnit_0286.
4) Enzyme N6-(dihydrolipoyl)lysine <=> Enzyme N6-(lipoyl)lysine. Enzyme N6-(dihydrolipoyl)lysine + NAD+ <=> Enzyme N6-(lipoyl)lysine + NADH + H+ (R07618, EC 1.8.1.4). Catalysed by dihydrolipoyl dehydrogenase: Arnit_2606.

Citrate cycle (TCA cycle, Krebs cycle) (module M00009, partly present)
1) Acetyl-CoA + Oxaloacetate <=> Citrate. Reaction R00351 (Arnit_2657, Arnit_2728), as in step 1 of module M00010.
2) Citrate <=> Isocitrate. Reaction R01325 (Arnit_1972, Arnit_1350), as in step 2 of module M00010. Then: Reaction R01900 (Arnit_1972, Arnit_1350), as in step 2 of module M00010. Alternatively: Reaction R01324 (Arnit_1972, Arnit_1350), as in step 2 of module M00010.
3) Isocitrate => 2-Oxoglutarate. Reaction R01899 (Arnit_1921), as in step 3 of module M00010. Then: Reaction R00268 (Arnit_1921), as in step 3 of module M00010. Alternatively: Reaction R00267 (Arnit_1921), as in step 3 of module M00010.
4) 2-Oxoglutarate + Enzyme N6-(lipoyl)lysine => [Dihydrolipoyllysine-residue succinyltransferase] S-succinyldihydrolipoyllysine. Reaction R00621 then R03316 or R01700. No gene is listed for this step.
5) [Dihydrolipoyllysine-residue succinyltransferase] S-succinyldihydrolipoyllysine <=> Succinyl-CoA + Enzyme N6-(dihydrolipoyl)lysine. Reaction R02570. No gene is listed for this step.
6) Enzyme N6-(dihydrolipoyl)lysine <=> Enzyme N6-(lipoyl)lysine. Reaction R07618 (Arnit_2606), as in step 4 of module M00307.
Alternative to steps 4-5: 2-Oxoglutarate <=> Succinyl-CoA. 2 Reduced ferredoxin + Succinyl-CoA + CO2 + 2 H+ <=> 2 Oxidized ferredoxin + 2-Oxoglutarate + CoA (R01197, EC 1.2.7.11, 1.2.7.3). Catalysed by 2-oxoglutarate/2-oxoacid ferredoxin oxidoreductase subunit alpha: Arnit_2140; 2-oxoglutarate/2-oxoacid ferredoxin oxidoreductase subunit beta: Arnit_2141; 2-oxoglutarate ferredoxin oxidoreductase subunit delta: Arnit_2139; 2-oxoglutarate ferredoxin oxidoreductase subunit gamma: Arnit_2142.
7) Succinyl-CoA <=> Succinate. ATP + Succinate + CoA <=> ADP + Orthophosphate + Succinyl-CoA (R00405, EC 6.2.1.5). Catalysed by succinyl-CoA synthetase alpha subunit: Arnit_2687; succinyl-CoA synthetase beta subunit: Arnit_2686.
8) Succinate <=> Fumarate. Quinone + Succinate <=> Hydroquinone + Fumarate (R02164, EC 1.3.5.1). Catalysed by succinate dehydrogenase flavoprotein subunit: Arnit_0447, Arnit_2667; succinate dehydrogenase iron-sulfur subunit: Arnit_0446, Arnit_2668; succinate dehydrogenase subunit C: Arnit_0448, Arnit_2666.
9) Fumarate <=> (S)-Malate. (S)-Malate <=> Fumarate + H2O (R01082, EC 4.2.1.2). Catalysed by fumarate hydratase, class I: Arnit_0445, Arnit_0674; fumarate hydratase, class II: Arnit_2994.
10) (S)-Malate => Oxaloacetate. (S)-Malate + NAD+ <=> Oxaloacetate + NADH + H+ (R00342, EC 1.1.1.37). Catalysed by malate dehydrogenase: Arnit_1922. Alternatively: (S)-Malate + Quinone <=> Oxaloacetate + Hydroquinone (R00361, EC 1.1.5.4). Catalysed by malate dehydrogenase (quinone): Arnit_0766.

Further reactions
Oxaloacetate => Phosphoenolpyruvate. ATP + Oxaloacetate <=> ADP + Phosphoenolpyruvate + CO2 (R00341, EC 4.1.1.49). Catalysed by phosphoenolpyruvate carboxykinase (ATP): Arnit_1711.
Pyruvate => Oxaloacetate. ATP + Pyruvate + HCO3- <=> ADP + Orthophosphate + Oxaloacetate (R00344, EC 6.4.1.1). Catalysed by pyruvate carboxylase subunit A: Arnit_2779; pyruvate carboxylase subunit B: Arnit_1713.

Compounds on the reference map, across all species
Pyruvate; Acetyl-CoA; 2-Oxoglutarate; Oxaloacetate; Succinate; Thiamin diphosphate; Phosphoenolpyruvate; Succinyl-CoA; Fumarate; (S)-Malate; Citrate; Isocitrate; cis-Aconitate; 2-(alpha-Hydroxyethyl)thiamine diphosphate; Oxalosuccinate; 3-Carboxy-1-hydroxypropyl-ThPP; Enzyme N6-(lipoyl)lysine; Enzyme N6-(dihydrolipoyl)lysine; [Dihydrolipoyllysine-residue succinyltransferase] S-succinyldihydrolipoyllysine; [Dihydrolipoyllysine-residue acetyltransferase] S-acetyldihydrolipoyllysine

Modules complete in this genome
Citrate cycle, first carbon oxidation, oxaloacetate => 2-oxoglutarate (M00010)
Gluconeogenesis, oxaloacetate => fructose-6P (M00003)
Pyruvate oxidation, pyruvate => acetyl-CoA (M00307)

Related pathways
Glycolysis / Gluconeogenesis; Ascorbate and aldarate metabolism; Fatty acid biosynthesis; Fatty acid degradation; Oxidative phosphorylation; Arginine biosynthesis; Alanine, aspartate and glutamate metabolism; Valine, leucine and isoleucine degradation; Tyrosine metabolism; D-Amino acid metabolism; Glyoxylate and dicarboxylate metabolism
